Organism: Setaria italica
Source: MapMan bin assignment (PLAZA 5.0)

Genes assigned to this bin (3):
- Seita.1G295700
- Seita.3G067600
- Seita.5G467700

MapMan bin: Multi-process regulation > Programmed Cell Death (PCD) system > vacuole-mediated cell death > cysteine protease (XCP)
Identifier: 27.2.4.4
Parent bin: Multi-process regulation > Programmed Cell Death (PCD) system > vacuole-mediated cell death
